O-Antigen nucleotide sugar biosynthesis - Alistipes senegalensis
KEGG pathway asen00541
Organism: Alistipes senegalensis (Prokaryotes > Bacteria > Bacteroidota > Alistipes)
The steps and any description are KEGG's general ones. This genome's genes are matched to them by orthology.
Class: Metabolism > Glycan biosynthesis and metabolism

The O-antigen is a repetitive glycan polymer with a repeat unit of two to six sugar residues, and comprises the outermost and immunogenic domain of the lipopolysaccharide (map00540). Most of the sugar residues are derived from nucleotide sugars and the genes for their biosynthesis seem to be well conserved among Gram-negative bacterial species. They include UDP-sugars synthesized from Glc-1P via UDP-Glc or from GlcNAc-1P via UDP-GlcNAc, GDP-sugars synthesized from Fru-6P via GDP-Man, and dTDP-sugars and CDP-sugars synthesized from Glc-1P via dTDP-Glc and CDP-Glc, respectively. CMP-sugars are also synthesized from UDP-GlcNAc. The O-antigen nucleotide sugar biosynthesis genes often form gene clusters with glycosyltransferase genes and other processing genes such as for translocation and polymerization.

dTDP-L-Rha biosynthesis, Glc-1P => dTDP-L-Rha (module M00793, complete in this genome):
(1) D-Glucose 1-phosphate => dTDP-glucose. dTTP + D-Glucose 1-phosphate <=> Diphosphate + dTDP-glucose (R02328, EC 2.7.7.24). Catalysed by glucose-1-phosphate thymidylyltransferase: rfbA (NQ519_08190), rfbA (NQ519_14465).
(2) dTDP-glucose => dTDP-4-oxo-6-deoxy-D-glucose. dTDP-glucose <=> dTDP-4-oxo-6-deoxy-D-glucose + H2O (R06513, EC 4.2.1.46). Catalysed by dTDP-glucose 4,6-dehydratase: NQ519_08205, rfbB (NQ519_14450).
(3) dTDP-4-oxo-6-deoxy-D-glucose <=> dTDP-4-dehydro-beta-L-rhamnose (R06514, EC 5.1.3.13). Catalysed by dTDP-4-dehydrorhamnose 3,5-epimerase: rfbC (NQ519_08195), rfbC (NQ519_14460).
(4) dTDP-4-dehydro-beta-L-rhamnose => dTDP-L-rhamnose. dTDP-L-rhamnose + NADP+ <=> dTDP-4-dehydro-beta-L-rhamnose + NADPH + H+ (R02777, EC 1.1.1.133). Catalysed by dTDP-4-dehydrorhamnose reductase: rfbD (NQ519_08200), rfbD (NQ519_14455).

GDP-L-Fuc biosynthesis, GDP-Man => GDP-L-Fuc (module M01016, complete in this genome):
(1) GDP-mannose => GDP-4-dehydro-6-deoxy-D-mannose. GDP-mannose <=> GDP-4-dehydro-6-deoxy-D-mannose + H2O (R00888, EC 4.2.1.47). Catalysed by GDPmannose 4,6-dehydratase: gmd (NQ519_15720).
(2) GDP-4-dehydro-6-deoxy-D-mannose => GDP-L-fucose. GDP-L-fucose + NADP+ <=> GDP-4-dehydro-6-deoxy-D-mannose + NADPH + H+ (R05692, EC 1.1.1.271). Catalysed by GDP-L-fucose synthase: NQ519_15725.

Further reactions:
* UDP-glucose => UDP-glucuronate. UDP-glucose + H2O + 2 NAD+ <=> UDP-glucuronate + 2 NADH + 2 H+ (R00286, EC 1.1.1.22). Catalysed by UDPglucose 6-dehydrogenase: NQ519_10890.
* D-Mannose 1-phosphate <=> GDP-mannose. GTP + D-Mannose 1-phosphate <=> Diphosphate + GDP-mannose (R00885, EC 2.7.7.13). Catalysed by mannose-1-phosphate guanylyltransferase: NQ519_03190.

Other genes on the map:
* galE (NQ519_07200): UDP-glucose 4-epimerase GalE [K01784; EC 5.1.3.2]
* NQ519_01405: class I mannose-6-phosphate isomerase [K01809; EC 5.3.1.8]
* glmM (NQ519_14865): phosphoglucosamine mutase [K01840; EC 5.4.2.8]

Compounds on the reference map, across all species:
UDP-glucose; UDP-N-acetyl-alpha-D-glucosamine; UDP-alpha-D-galactose; D-Fructose 6-phosphate; GDP-mannose; D-Glucose 1-phosphate; CMP-N-acetylneuraminate; UDP-glucuronate; UDP-N-acetyl-D-galactosamine; N-Acetylneuraminate; D-Mannose 6-phosphate; GDP-L-fucose; CDP-glucose; UDP-D-galacturonate; D-Mannose 1-phosphate; N-Acetyl-D-mannosamine; dTDP-4-dehydro-beta-L-rhamnose; dTDP-glucose; UDP-N-acetyl-D-mannosamine; CDP-4-dehydro-6-deoxy-D-glucose; GDP-4-dehydro-6-deoxy-D-mannose; CDP-abequose; UDP-L-iduronate; GDP-6-deoxy-D-talose; GDP-6-deoxy-D-mannose; dTDP-6-deoxy-beta-L-talose; dTDP-L-rhamnose; CDP-3,6-dideoxy-D-glucose; CDP-3,6-dideoxy-D-mannose; UDP-alpha-D-galactofuranose; dTDP-4-amino-4,6-dideoxy-D-glucose; CDP-4-dehydro-3,6-dideoxy-D-glucose; dTDP-4-amino-4,6-dideoxy-D-galactose; N-Acetyl-alpha-D-glucosamine 1-phosphate; UDP-N-acetyl-2-amino-2-deoxy-D-glucuronate; UDP-2-acetamido-4-dehydro-2,6-dideoxyglucose; UDP-2-acetamido-4-amino-2,4,6-trideoxy-alpha-D-glucose; dTDP-4-acetamido-4,6-dideoxy-D-glucose; UDP-N-acetyl-D-mannosaminouronate; dTDP-D-fucose; dTDP-4-oxo-6-deoxy-D-glucose; dTDP-3-oxo-6-deoxy-D-glucose; dTDP-3-amino-3,6-dideoxy-D-glucose; UDP-N-acetyl-D-galactosaminuronic acid; CDP-4-dehydro-3,6-dideoxy-D-glucose epimer; CDP-ascarylose; UDP-2,3-diacetamido-2,3-dideoxy-alpha-D-glucuronate; UDP-2,3-diacetamido-2,3-dideoxy-alpha-D-mannuronate; UDP-2-acetamido-2,6-dideoxy-beta-L-arabino-hexos-4-ulose; dTDP-3-amino-3,6-dideoxy-alpha-D-galactopyranose; dTDP-3-dehydro-6-deoxy-alpha-D-galactopyranose; UDP-4-amino-4,6-dideoxy-N-acetyl-beta-L-altrosamine; UDP-2,4-bis(acetamido)-2,4,6-trideoxy-beta-L-altropyranose; 2,4-Bis(acetamido)-2,4,6-trideoxy-beta-L-altropyranose; Pseudaminic acid; CMP-pseudaminic acid; dTDP-3-acetamido-3,6-dideoxy-alpha-D-galactopyranose; UDP-2-acetamido-3-amino-2,3-dideoxy-alpha-D-glucuronate; UDP-2-acetamido-2-deoxy-alpha-D-ribo-hex-3-uluronate; dTDP-4-acetamido-4,6-dideoxy-alpha-D-galactose; GDP-4-dehydro-3,6-dideoxy-alpha-D-mannose; GDP-beta-L-colitose; GDP-4-amino-4,6-dideoxy-alpha-D-mannose; GDP-4-acetamido-4,6-dideoxy-alpha-D-mannose; dTDP-alpha-D-fucofuranose; UDP-2-acetamido-2,6-dideoxy-beta-L-talose; UDP-2-acetamido-2,6-dideoxy-beta-L-lyxo-4-hexulose; UDP-N-acetyl-beta-L-fucosamine; UDP-2-acetamido-2-deoxy-alpha-D-galacturonamide; UDP-2,3-dideoxy-2-acetamido-3-acetamidino-alpha-D-mannuronic acid; UDP-2-acetamido-4-(D-alanylamino)-2,4,6-trideoxy-alpha-D-glucopyranose; UDP-2-acetamido-4-(D-alanylamino)-2,4,6-trideoxy-alpha-D-mannopyranose; 2-Acetamido-4-(D-alanylamino)-2,4,6-trideoxy-D-mannopyranose; 5-N-Acetyl-7-N-(D-alanyl)-legionaminic acid; CMP-5-N-acetyl-7-N-(D-alanyl)-legionaminic acid; UDP-2,4-diacetamido-2,4,6-trideoxy-beta-L-idose; UDP-2,4-diacetamido-2,4,6-trideoxy-beta-L-gulose; 2,4-Diacetamido-2,4,6-trideoxy-beta-L-gulose; 5,7-Diacetamido-3,5,7,9-tetradeoxy-L-glycero-D-galacto-non-2-ulosonic acid; CMP-5,7-diacetamido-3,5,7,9-tetradeoxy-L-glycero-D-galacto-non-2-ulosonic acid; dTDP-3-acetamido-3,6-dideoxy-alpha-D-glucose; UDP-2-acetamido-2,6-dideoxy-beta-L-mannose; UDP-2-acetamido-2,6-dideoxy-beta-L-glucose; UDP-2-acetamido-2,6-dideoxy-alpha-D-galactose; UDP-2-acetamido-2,6-dideoxy-alpha-D-glucose; UDP-2,6-dideoxy-2-acetamidino-beta-L-galactose; UDP-4-amino-4,6-dideoxy-N-acetyl-beta-L-idosamine; GDP-N-formyl-alpha-D-perosamine; UDP-2-acetamido-4-amino-2,4,6-trideoxy-D-galactose; UDP-2-acetamido-2-deoxy-L-altruronic acid

Modules complete in this genome:
* CMP-KDO biosynthesis, ribulose-5P => CMP-KDO (M00063)
* dTDP-L-Rha biosynthesis, Glc-1P => dTDP-L-Rha (M00793)
* GDP-L-Fuc biosynthesis, GDP-Man => GDP-L-Fuc (M01016)

Related pathways:
* Amino sugar and nucleotide sugar metabolism
